Chlorocyclohexane and chlorobenzene degradation in Xanthomonas albilineans (strain GPE PC73 / CFBP 7063)
Subsystem of Path2Models BMID000000140914, a genome-scale metabolic model of Xanthomonas albilineans (strain GPE PC73 / CFBP 7063). It holds 13 reactions and 6 genes.
The model assigns no subsystems; reactions are grouped by the KEGG pathway of their KEGG reaction, so a group may be only a fragment of its pathway. Arrows are two-way because the pipeline did not curate directions.

- H2O + trans-dienelactone <=> H(+) + maleylacetate in the intracellular. 4-carboxymethylenebut-2-en-4-olide lactonohydrolase (EC 3.1.1.45), encoded by XALc_0972 or MetaCyc_GJN1_971_MONOMER.
- H2O + 4-carboxylatomethylenebut-2-en-4-olide <=> H(+) + maleylacetate in the intracellular. 4-Carboxymethylenebut-2-en-4-olide lactonohydrolase (EC 3.1.1.45), encoded by XALc_0972 or MetaCyc_GJN1_971_MONOMER.
- H2O + (3R,6R)-1,3,4,6-tetrachlorocyclohexa-1,4-diene <=> H(+) + 2,4,5-trichlorocyclohexa-2,5-dien-1-ol + Cl(-) in the intracellular. 1,3,4,6-tetrachloro-1,4-cyclohexadiene chlorohydrolase (EC 3.8.1.5), encoded by XALc_3072.
- H2O + 2,4,5-trichlorocyclohexa-2,5-dien-1-ol <=> H(+) + Cl(-) + 2,5-dichloro-2,5-cyclohexadiene-1,4-diol in the intracellular. R05370 (EC 3.8.1.5), encoded by XALc_3072.
- H(+) + glycolate + Cl(-) <=> chloroacetate + H2O in the intracellular. Chloroacetic acid halidohydrolase (EC 3.8.1.10, 3.8.1.2, 3.8.1.3, 3.8.1.9), encoded by XALc_0645.
- H2O + beta-hexachlorocyclohexane <=> H(+) + Cl(-) + beta-2,3,4,5,6-Pentachlorocyclohexanol in the intracellular. beta-hexachlorocyclohexane halidohydrolase (EC 3.8.1.5), encoded by XALc_3072.
- H2O + beta-2,3,4,5,6-Pentachlorocyclohexanol <=> H(+) + Cl(-) + beta-2,3,5,6-Tetrachloro-1,4-cyclohexanediol in the intracellular. beta-2,3,4,5,6-Pentachlorocyclohexanol halidohydrolase (EC 3.8.1.5), encoded by XALc_3072.
- H2O + 2,5-dichloro-trans-dienelactone <=> H(+) + 2,5-dichloro-4-oxohex-2-enedioate(2-) in the intracellular. 4-carboxymethylenebut-2-en-4-olide lactonohydrolase (EC 3.1.1.45), encoded by XALc_0972.
- H(+) + NADH(2-) + benzene + dioxygen <=> cis-1,2-dihydrobenzene-1,2-diol + NAD(+) in the intracellular. benzene,NADH:oxygene 1,2-oxidoreductase (EC 1.14.12.3), encoded by XALc_1025.
- H2O + cis-2-chloro-4-carboxylatomethylenebut-2-en-1,4-olide <=> H(+) + 2-chloromaleylacetate in the intracellular. R05511 (EC 3.1.1.45), encoded by XALc_0972.
- H2O + protoanemonin <=> H(+) + cis-Acetylacrylate in the intracellular. Protoanemonin lactonohydrolase (EC 3.1.1.45), encoded by XALc_0972.
- H2O + 2,3,5-Trichlorodienelactone <=> H(+) + 2,3,5-trichloromaleylacetic acid in the intracellular. 2,3,5-trichlorodienelactone lactonohydrolase (EC 3.1.1.45), encoded by XALc_0972.
- H(+) + 3-chloro-cis,cis-muconate(2-) <=> (2-chloro-5-oxo-2,5-dihydro-2-furyl)acetate in the intracellular. 2-Chloro-2,5-dihydro-5-oxofuran-2-acetate lyase (decyclizing) (EC 5.5.1.7), encoded by MetaCyc_GJN1_421_MONOMER.